A KEGG organism pathway
Organism: Methanolobus mangrovi (Prokaryotes > Archaea > Methanobacteriota > Methanolobus)
Derived from the reference map by orthology, which does not show that the pathway is active here.

## Reactions
UDP-glucose <=> UDP-glucuronate. UDP-glucose + H2O + 2 NAD+ <=> UDP-glucuronate + 2 NADH + 2 H+ (R00286, EC 1.1.1.22). Catalysed by UDPglucose 6-dehydrogenase: RE476_10645.
D-Glucose 1-phosphate => UDP-glucose. UTP + D-Glucose 1-phosphate <=> Diphosphate + UDP-glucose (R00289, EC 2.7.7.9). Catalysed by UTP--glucose-1-phosphate uridylyltransferase: galU (RE476_07395).
4-Deoxy-L-threo-hex-4-enopyranuronate <=> 5-Dehydro-4-deoxy-D-glucuronate (R13196, EC 4.2.99.25). Catalysed by unsaturated pyranuronate lyase: RE476_00345.
D-Ribulose 1-phosphate <=> Glycerone phosphate + Glycolaldehyde (R12696, EC 4.1.2.17). Catalysed by L-fuculose-phosphate aldolase: RE476_12280.

The pathway described above: Pentose and glucuronate interconversions - Methanolobus mangrovi
KEGG pathway mmav00040
Class: Metabolism > Carbohydrate metabolism
